Glycine biosynthesis in Paraburkholderia lacunae

Class: Amino-acid biosynthesis. Proteins placed by automatic annotation (unreviewed entries).

Sub-pathway: glycine from L-serine
Step 1 of 1: glycine hydroxymethyltransferase (EC 2.1.2.1). Genes: glyA (DLM46_38420, A0A370MV60), glyA (DLM46_38250, A0A370MV96), glyA (DLM46_34105, A0A370MXV1), glyA (DLM46_23270, A0A370N3Z7), glyA (DLM46_22135, A0A370N4X2)
  (6R)-5,10-methylene-5,6,7,8-tetrahydrofolate + glycine + H2O = (6S)-5,6,7,8-tetrahydrofolate + L-serine [RHEA:15481]
